A KEGG organism pathway
Organism: Amycolatopsis mediterranei S699 (Prokaryotes > Bacteria > Actinomycetota > Amycolatopsis)
Genes are placed on KEGG's reference pathway by orthology. The organism may not use every step.

[Reaction sequence 1 (genes listed for only part of it)]
1. L-Aspartate => 4-Phospho-L-aspartate. ATP + L-Aspartate <=> ADP + 4-Phospho-L-aspartate (R00480, EC 2.7.2.4). Catalysed by aspartate kinase: RAM_45575.
2. 4-Phospho-L-aspartate => L-Aspartate 4-semialdehyde. L-Aspartate 4-semialdehyde + Orthophosphate + NADP+ <=> 4-Phospho-L-aspartate + NADPH + H+ (R02291, EC 1.2.1.11). Catalysed by aspartate-semialdehyde dehydrogenase: RAM_45570.
3. L-Aspartate 4-semialdehyde <=> L-Homoserine. L-Homoserine + NAD+ <=> L-Aspartate 4-semialdehyde + NADH + H+ (R01773, EC 1.1.1.3). Catalysed by homoserine dehydrogenase: RAM_40040. Alternatively: L-Homoserine + NADP+ <=> L-Aspartate 4-semialdehyde + NADPH + H+ (R01775, EC 1.1.1.3). Catalysed by homoserine dehydrogenase: RAM_40040.
4. L-Homoserine <=> O-Succinyl-L-homoserine. Succinyl-CoA + L-Homoserine <=> CoA + O-Succinyl-L-homoserine (R01777, EC 2.3.1.46). Catalysed by homoserine O-acetyltransferase/O-succinyltransferase: RAM_40750.
5. O-Succinyl-L-homoserine => L-Cystathionine. O-Succinyl-L-homoserine + L-Cysteine <=> L-Cystathionine + Succinate (R03260, EC 2.5.1.48). Catalysed by cystathionine gamma-synthase: RAM_00310, RAM_41635.
6. From the product of step 3: L-Homoserine => O-Phospho-L-homoserine. ATP + L-Homoserine <=> ADP + O-Phospho-L-homoserine (R01771, EC 2.7.1.39). Catalysed by homoserine kinase: RAM_40030.
7. O-Phospho-L-homoserine => L-Cystathionine. Reaction R13363. No gene is listed for this step.
8. L-Cystathionine => L-Homocysteine. L-Cystathionine + H2O <=> L-Homocysteine + Ammonia + Pyruvate (R01286, EC 4.4.1.13). Catalysed by cysteine-S-conjugate beta-lyase: RAM_42585.
9. L-Homocysteine => L-Methionine. 5-Methyltetrahydrofolate + L-Homocysteine <=> Tetrahydrofolate + L-Methionine (R00946, EC 2.1.1.13). Catalysed by 5-methyltetrahydrofolate--homocysteine methyltransferase: RAM_25035, metH (RAM_26370).

[Reaction sequence 2]
1. L-Methionine => S-Adenosyl-L-methionine. Orthophosphate + Diphosphate + S-Adenosyl-L-methionine <=> ATP + L-Methionine + H2O (R00177, EC 2.5.1.6). Catalysed by S-adenosylmethionine synthetase: RAM_14020.
2. S-Adenosyl-L-methionine => S-Adenosyl-L-homocysteine. S-Adenosyl-L-methionine + DNA cytosine <=> S-Adenosyl-L-homocysteine + 5-Methylcytosine in DNA (R04858, EC 2.1.1.37). Catalysed by DNA (cytosine-5)-methyltransferase 1: RAM_01805, RAM_31530, RAM_47315.
3. S-Adenosyl-L-homocysteine => L-Homocysteine. S-Adenosyl-L-homocysteine + H2O <=> Adenosine + L-Homocysteine (R00192, EC 3.13.2.1). Catalysed by adenosylhomocysteinase: RAM_26810, RAM_41135.
4. L-Serine + L-Homocysteine => L-Cystathionine. L-Serine + L-Homocysteine <=> L-Cystathionine + H2O (R01290, EC 4.2.1.22). Catalysed by cystathionine beta-synthase: RAM_41650.

[Further reactions]
S-Adenosyl-L-methionine => S-Adenosylmethioninamine. S-Adenosyl-L-methionine + H+ <=> S-Adenosylmethioninamine + CO2 (R00178, EC 4.1.1.50). Catalysed by S-adenosylmethionine decarboxylase: RAM_26240.
S-Adenosylmethioninamine => 5'-Methylthioadenosine. S-Adenosylmethioninamine + Putrescine <=> 5'-Methylthioadenosine + Spermidine (R01920, EC 2.5.1.16). Catalysed by spermidine synthase: RAM_26235.
5'-Methylthioadenosine => S-Methyl-5-thio-D-ribose 1-phosphate. 5'-Methylthioadenosine + Orthophosphate <=> Adenine + S-Methyl-5-thio-D-ribose 1-phosphate (R01402, EC 2.4.2.28). Catalysed by purine-nucleoside/S-methyl-5'-thioadenosine phosphorylase / adenosine deaminase: RAM_15030.
S-Methyl-5-thio-D-ribose 1-phosphate <=> S-Methyl-5-thio-D-ribulose 1-phosphate (R04420, EC 5.3.1.23). Catalysed by methylthioribose-1-phosphate isomerase: RAM_35995.
O-Acetyl-L-serine + Hydrogen sulfide => L-Cysteine. O-Acetyl-L-serine + Hydrogen sulfide <=> L-Cysteine + Acetate (R00897, EC 2.5.1.47). Catalysed by cysteine synthase: RAM_02590.
L-Methionine => Methanethiol. L-Methionine + H2O <=> Methanethiol + Ammonia + 2-Oxobutanoate (R00654, EC 4.4.1.11). Catalysed by methionine-gamma-lyase: RAM_39755.
Methanethiol => L-Methionine. O-Acetyl-L-homoserine + Methanethiol <=> L-Methionine + Acetate (R00651, EC 2.5.1.49). Catalysed by O-acetylhomoserine (thiol)-lyase: RAM_09810, RAM_40755.
5'-Methylthioadenosine => 5'-S-Methyl-5'-thioinosine. 5'-Methylthioadenosine + H2O <=> 5'-S-Methyl-5'-thioinosine + Ammonia (R09660, EC 3.5.4.31). Catalysed by 5-methylthioadenosine/S-adenosylhomocysteine deaminase: RAM_47565.
S-Inosyl-L-homocysteine => S-Adenosyl-L-homocysteine. S-Adenosyl-L-homocysteine + H2O <=> S-Inosyl-L-homocysteine + Ammonia (R00193, EC 3.5.4.28). Catalysed by 5-methylthioadenosine/S-adenosylhomocysteine deaminase: RAM_47565.
L-Homoserine => O-Acetyl-L-homoserine. Acetyl-CoA + L-Homoserine <=> CoA + O-Acetyl-L-homoserine (R01776, EC 2.3.1.31). Catalysed by homoserine O-acetyltransferase/O-succinyltransferase: RAM_40750.
O-Acetyl-L-homoserine => L-Homocysteine. O-Acetyl-L-homoserine + Hydrogen sulfide <=> L-Homocysteine + Acetate (R01287, EC 2.5.1.49). Catalysed by O-acetylhomoserine (thiol)-lyase: RAM_09810, RAM_40755.
O-Acetyl-L-homoserine => L-Homocysteine. O-Acetyl-L-homoserine + Thiosulfate + Thioredoxin + H+ <=> L-Homocysteine + Sulfite + Thioredoxin disulfide + Acetate (R02026). Catalysed by cystathionine gamma-synthase: RAM_00310, RAM_41635; O-acetylhomoserine (thiol)-lyase: RAM_09810, RAM_40755.
O-Acetyl-L-homoserine => L-Cystathionine. O-Acetyl-L-homoserine + L-Cysteine <=> L-Cystathionine + Acetate (R03217, EC 2.5.1.48). Catalysed by cystathionine gamma-synthase: RAM_00310, RAM_41635.
O-Succinyl-L-homoserine => 2-Oxobutanoate. O-Succinyl-L-homoserine + H2O <=> 2-Oxobutanoate + Succinate + Ammonia (R00999, EC 2.5.1.48). Catalysed by cystathionine gamma-synthase: RAM_00310, RAM_41635.
2-Oxobutanoate <=> (S)-2-Aminobutanoate. (S)-2-Aminobutanoate + 2-Oxoglutarate <=> 2-Oxobutanoate + L-Glutamate (R10991, EC 2.6.1.42). Catalysed by branched-chain amino acid aminotransferase: RAM_11100, RAM_24205.
(S)-2-Aminobutanoate => gamma-L-Glutamyl-L-2-aminobutyrate. ATP + L-Glutamate + (S)-2-Aminobutanoate <=> ADP + Orthophosphate + gamma-L-Glutamyl-L-2-aminobutyrate (R10993, EC 6.3.2.2). Catalysed by glutamate---cysteine ligase: RAM_25270.
O-Succinyl-L-homoserine => L-Homocysteine. O-Succinyl-L-homoserine + Hydrogen sulfide <=> L-Homocysteine + Succinate (R01288, EC 2.5.1.48). Catalysed by cystathionine gamma-synthase: RAM_00310, RAM_41635.
L-Cysteine <=> Pyruvate. L-Cysteine + H2O <=> Hydrogen sulfide + Pyruvate + Ammonia (R00782, EC 4.4.1.13, 4.4.1.28). Catalysed by cysteine-S-conjugate beta-lyase: RAM_42585; L-cysteine desulfidase: RAM_02590.
Mercaptopyruvate => Pyruvate. Mercaptopyruvate + Thioredoxin <=> Hydrogen sulfide + Pyruvate + Thioredoxin disulfide (R03105, EC 2.8.1.2). Catalysed by thiosulfate/3-mercaptopyruvate sulfurtransferase: RAM_12295, RAM_46225.
L-Cysteate => HSO3- + Pyruvate. L-Cysteate + H2O <=> Pyruvate + HSO3- + Ammonia (R07634, EC 4.4.1.25). Catalysed by L-cysteate sulfo-lyase: RAM_02115.
L-Cysteine <=> D-Cysteine (R00903, EC 5.1.1.10). Catalysed by amino-acid racemase: RAM_39605.
L-Cystine => Thiocysteine. L-Cystine + H2O <=> Pyruvate + Ammonia + Thiocysteine (R02408, EC 4.4.1.13). Catalysed by cysteine-S-conjugate beta-lyase: RAM_42585.
L-Serine => Dehydroalanine. L-Serine <=> Dehydroalanine + H2O (R00590, EC 4.3.1.17). Catalysed by L-serine dehydratase: RAM_09225.
O-Phospho-L-serine <=> 3-Phosphonooxypyruvate. O-Phospho-L-serine + 2-Oxoglutarate <=> 3-Phosphonooxypyruvate + L-Glutamate (R04173, EC 2.6.1.52). Catalysed by phosphoserine aminotransferase: RAM_43430.
3-Phosphonooxypyruvate <=> 3-Phospho-D-glycerate. 3-Phospho-D-glycerate + NAD+ <=> 3-Phosphonooxypyruvate + NADH + H+ (R01513, EC 1.1.1.95). Catalysed by D-3-phosphoglycerate dehydrogenase / 2-oxoglutarate reductase: RAM_08605.
O-Phospho-L-serine => L-Cysteine. O-Phospho-L-serine + Hydrogen sulfide <=> L-Cysteine + Orthophosphate (R07274, EC 2.5.1.47). Catalysed by cysteine synthase: RAM_02590.
1-Aminocyclopropane-1-carboxylate => 2-Oxobutanoate. 1-Aminocyclopropane-1-carboxylate + H2O <=> 2-Oxobutanoate + Ammonia (R00997, EC 3.5.99.7). Catalysed by 1-aminocyclopropane-1-carboxylate deaminase: RAM_31065.
(2R)-3-Sulfolactate <=> 3-Sulfopyruvate. (2R)-3-Sulfolactate + NAD+ <=> 3-Sulfopyruvate + NADH + H+ (R07136, EC 1.1.1.37). Catalysed by malate dehydrogenase: RAM_23625.
D-Cysteate + H2O <=> Pyruvate + HSO3- + Ammonia (R13759). Catalysed by L-cysteate sulfo-lyase: RAM_02115.

The pathway described above: Cysteine and methionine metabolism - Amycolatopsis mediterranei S699
KEGG pathway amn00270
Class: Metabolism > Amino acid metabolism

[Modules complete in this genome]
Methionine degradation (M00035)
Methionine biosynthesis, aspartate => homoserine => methionine (M00017)
